Organism: Ruoffia halotolerans. Proteins placed by automatic annotation (unreviewed entries).

Sub-pathway: 5-amino-1-(5-phospho-D-ribosyl)imidazole-4-carboxamide from 5-amino-1-(5-phospho-D-ribosyl)imidazole-4-carboxylate
Step 2 of 2: adenylosuccinate lyase (EC 4.3.2.2). Genes: purB (HW423_03045, A0A839A4S1)
  N(6)-(1,2-dicarboxyethyl)-AMP = fumarate + AMP [RHEA:16853]
  (2S)-2-[5-amino-1-(5-phospho-beta-D-ribosyl)imidazole-4-carboxamido]succinate = 5-amino-1-(5-phospho-beta-D-ribosyl)imidazole-4-carboxamide + fumarate [RHEA:23920]

Pathway: IMP biosynthesis via de novo pathway (purine metabolism) in Ruoffia halotolerans.
